# Longevity regulating pathway - Phyllostomus discolor (pale spear-nosed bat)
KEGG pathway pdic04211
Organism: Phyllostomus discolor (pale spear-nosed bat) (Eukaryotes > Animals > Mammals > Chiroptera)
Derived from the reference map by orthology, which does not show that the pathway is active here.
Class: Organismal Systems > Aging

Regulation of longevity depends on genetic and environmental factors. Caloric restriction (CR), that is limiting food intake, is recognized in mammals as the best characterized and most reproducible strategy for extending lifespan. Four pathways have been implicated in mediating the CR effect. These are the insulin like growth factor (IGF-1)/insulin signaling pathway, the sirtuin pathway, the adenosine monophosphate (AMP) activated protein kinase (AMPK) pathway and the target of rapamycin (TOR) pathway. The collective response of these pathways to CR is believed to promote cellular fitness and ultimately longevity via activation of autophagy, stress defense mechanisms, and survival pathways while attenuating proinflammatory mediators and cellular growth. Furthermore, there is evidence supporting that life span extension can be achieved with pharmacologic agents that mimic the effects of caloric restriction, such as rapamycin, via mTOR signaling blockade, resveratrol, by activating SIRT1 activity, and metformin, which seems to be a robust stimulator of AMPK activity. As an aging suppressor, Klotho is an important molecule in aging processes and its overexpression results in longevity.

Interactions and regulation (reference wiring, genes placed by orthology)
* KL inhibits INSR and IRS1/IRS2/IRS4.
* INSR activates IRS1/IRS2/IRS4.
* IRS1/IRS2/IRS4 activates PIK3CA group (PIK3CA, PIK3CD, PIK3CB, PIK3R3, PIK3R1, PIK3R2).
* PIK3CA group activates Phosphatidylinositol-3,4,5-trisphosphate.
* Phosphatidylinositol-3,4,5-trisphosphate activates AKT1/AKT2/AKT3.
* AKT1/AKT2/AKT3 activates ADCY2 group (ADCY2, ADCY3, ADCY4, ADCY5, ADCY6, ADCY7, ADCY8, ADCY9, 114490247 [ADCY1], 114503776 [ADCY9]).
* AKT1/AKT2/AKT3 activates MTOR/RPTOR/AKT1S1 by phosphorylation.
* AKT1/AKT2/AKT3 inhibits the complex of TSC2 + TSC1.
* AKT1/AKT2/AKT3 inhibits FOXO1/FOXO3 by phosphorylation.
* ADCY2 group activates 3',5'-Cyclic AMP.
* 3',5'-Cyclic AMP activates PRKACB/PRKACA.
* PRKACB/PRKACA inhibits FOXO1/FOXO3 by phosphorylation.
* PRKACB/PRKACA induces expression of EHMT2/EHMT1.
* FOXO1/FOXO3 induces expression of SOD2, CAT and ATG5.
* The complex of TSC2 + TSC1 inhibits RHEB.
* RHEB activates MTOR/RPTOR/AKT1S1.
* MTOR/RPTOR/AKT1S1 activates RPS6KB2/RPS6KB1 by phosphorylation.
* MTOR/RPTOR/AKT1S1 inhibits the complex of ULK1 + RB1CC1 + ATG13 + ATG101 and EIF4EBP1 by phosphorylation.
* EIF4EBP1 inhibits EIF4E/EIF4E2/EIF4E1B.
* INS activates INSR.
* IGF1 activates IGF1R.
* IGF1R activates HRAS/KRAS/NRAS.
* HRAS/KRAS/NRAS activates PIK3CA group.
* KL inhibits IGF1R.
* Sirolimus activates MTOR/RPTOR/AKT1S1.
* ADIPOQ activates ADIPOR1/ADIPOR2.
* ADIPOR1/ADIPOR2 activates APPL1.
* APPL1 activates Calcium cation.
* Calcium cation activates CAMKK2.
* CAMKK2 activates PRKAA2 group (PRKAA2, PRKAA1, PRKAB2, PRKAB1, PRKAG3, PRKAG2, PRKAG1) and CAMK4 by phosphorylation.
* PRKAA2 group activates the complex of TSC2 + TSC1 by phosphorylation.
* PRKAA2 group activates NAD+.
* PRKAA2 group inhibits MTOR/RPTOR/AKT1S1.
* PRKAA2 group activates FOXO1/FOXO3.
* NAD+ activates SIRT1.
* SIRT1 activates PPARGC1A and FOXO1/FOXO3.
* SIRT1 inhibits BAX, TP53, NFKB1/RELA and PPARG.
* CAMK4 indirectly induces expression of PPARGC1A.
* Metformin indirectly activates PRKAA2 group.
* Metformin indirectly inhibits MTOR/RPTOR/AKT1S1.
* AMP indirectly activates STK11.
* STK11 activates PRKAA2 group by phosphorylation.
* TP53 induces expression of SESN1/SESN3/SESN2.
* SESN1/SESN3/SESN2 activates PRKAA2 group.
* Resveratrol indirectly activates SIRT1.

Genes
* PIK3CA (114490993): LOW QUALITY PROTEIN: phosphatidylinositol 4,5-bisphosphate 3-kinase catalytic subunit alpha isoform [K00922; EC 2.7.1.153]
* PIK3CD (114497407): phosphatidylinositol 4,5-bisphosphate 3-kinase catalytic subunit delta isoform isoform X1 [K00922; EC 2.7.1.153]
* PIK3CB (114501452): phosphatidylinositol 4,5-bisphosphate 3-kinase catalytic subunit beta isoform isoform X1 [K00922; EC 2.7.1.153]
* BAX (114510992): apoptosis regulator BAX isoform X1 [K02159]
* NFKB1 (114492465): nuclear factor NF-kappa-B p105 subunit isoform X3 [K02580]
* PIK3R3 (114496100): phosphatidylinositol 3-kinase regulatory subunit gamma isoform X1 [K02649]
* PIK3R1 (114501063): phosphatidylinositol 3-kinase regulatory subunit alpha isoform X1 [K02649]
* PIK3R2 (114502559): phosphatidylinositol 3-kinase regulatory subunit beta [K02649]
* HRAS (114499504): GTPase HRas isoform X2 [K02833]
* EIF4E (114491727): eukaryotic translation initiation factor 4E [K03259]
* EIF4E2 (114494253): eukaryotic translation initiation factor 4E type 2 isoform X2 [K03259]
* EIF4E1B (114510367): eukaryotic translation initiation factor 4E type 1B [K03259]
* CAT (114499361): catalase [K03781; EC 1.11.1.6]
* PRKACB (114496184): cAMP-dependent protein kinase catalytic subunit beta isoform X1 [K04345; EC 2.7.11.11]
* PRKACA (114502442): cAMP-dependent protein kinase catalytic subunit alpha isoform X1 [K04345; EC 2.7.11.11]
* ATF4 (114512782): cyclic AMP-dependent transcription factor ATF-4 [K04374]
* ATF2 (114495679): cyclic AMP-dependent transcription factor ATF-2 isoform X1 [K04450]
* TP53 (114515376): cellular tumor antigen p53 isoform X1 [K04451]
* AKT1 (114492688): RAC-alpha serine/threonine-protein kinase [K04456; EC 2.7.11.1]
* AKT2 (114510957): RAC-beta serine/threonine-protein kinase [K04456; EC 2.7.11.1]
* AKT3 (114512350): RAC-gamma serine/threonine-protein kinase [K04456; EC 2.7.11.1]
* INS (114500824): insulin [K04526]
* INSR (114509225): LOW QUALITY PROTEIN: insulin receptor [K04527; EC 2.7.10.1]
* SOD2 (114494452): superoxide dismutase [Mn], mitochondrial [K04564; EC 1.15.1.1]
* RPS6KB2 (114499422): ribosomal protein S6 kinase beta-2 [K04688; EC 2.7.11.1]
* RPS6KB1 (114502684): ribosomal protein S6 kinase beta-1 isoform X1 [K04688; EC 2.7.11.1]
* RELA (114499888): transcription factor p65 [K04735]
* IGF1R (114488551): insulin-like growth factor 1 receptor isoform X2 [K05087; EC 2.7.10.1]
* IGF1 (114513472): insulin-like growth factor I isoform X1 [K05459]
* CAMK4 (114511230): calcium/calmodulin-dependent protein kinase type IV [K05869; EC 2.7.11.17]
* CREB1 (114495167): cyclic AMP-responsive element-binding protein 1 isoform X1 [K05870]
* IRS2 (114508468): insulin receptor substrate 2 isoform X2 [K07187]
* PRKAA2 (114497366): 5'-AMP-activated protein kinase catalytic subunit alpha-2 [K07198; EC 2.7.11.31]
* PRKAA1 (114500636): 5'-AMP-activated protein kinase catalytic subunit alpha-1 isoform X1 [K07198; EC 2.7.11.31]
* PRKAB2 (114488792): 5'-AMP-activated protein kinase subunit beta-2 isoform X1 [K07199]
* PRKAB1 (114509377): 5'-AMP-activated protein kinase subunit beta-1 [K07199]
* PRKAG3 (114495136): LOW QUALITY PROTEIN: 5'-AMP-activated protein kinase subunit gamma-3 [K07200]
* PRKAG2 (114507622): LOW QUALITY PROTEIN: 5'-AMP-activated protein kinase subunit gamma-2 [K07200]
* PRKAG1 (114512770): 5'-AMP-activated protein kinase subunit gamma-1 isoform X2 [K07200]
* FOXO1 (114508586): forkhead box protein O1 [K07201]
* PPARGC1A (114491582): peroxisome proliferator-activated receptor gamma coactivator 1-alpha isoform X1 [K07202]
* MTOR (114496034): serine/threonine-protein kinase mTOR [K07203; EC 2.7.11.1]
* RPTOR (114502272): regulatory-associated protein of mTOR [K07204]
* EIF4EBP1 (114508926): eukaryotic translation initiation factor 4E-binding protein 1 [K07205]
* TSC1 (114502990): LOW QUALITY PROTEIN: hamartin [K07206]
* TSC2 (114509258): tuberin isoform X7 [K07207]
* RHEB (114507715): GTP-binding protein Rheb [K07208]
* ADIPOQ (114490762): adiponectin isoform X3 [K07296]
* ADIPOR1 (114512381): adiponectin receptor protein 1 [K07297]
* ADIPOR2 (114512663): adiponectin receptor protein 2 [K07297]
* STK11 (114504186): serine/threonine-protein kinase STK11 isoform X2 [K07298; EC 2.7.11.1]
* CAMKK2 (114509708): calcium/calmodulin-dependent protein kinase kinase 2 isoform X4 [K07359; EC 2.7.11.17]
* KRAS (114512682): GTPase KRas isoform X1 [K07827]
* NRAS (114489186): GTPase NRas [K07828]
* 114490247: adenylate cyclase type 1 [K08041; EC 4.6.1.1]
* ADCY2 (114508056): adenylate cyclase type 2 [K08042; EC 4.6.1.1]
* ADCY3 (114500049): adenylate cyclase type 3 isoform X1 [K08043; EC 4.6.1.1]
* ADCY4 (114492860): adenylate cyclase type 4 [K08044; EC 4.6.1.1]
* ADCY5 (114490544): adenylate cyclase type 5 [K08045; EC 4.6.1.1]
* ADCY6 (114512738): adenylate cyclase type 6 [K08046; EC 4.6.1.1]
* ADCY7 (114488191): adenylate cyclase type 7 isoform X1 [K08047; EC 4.6.1.1]
* ADCY8 (114514654): adenylate cyclase type 8 isoform X1 [K08048; EC 4.6.1.1]
* 114503776: adenylate cyclase type 9-like [K08049; EC 4.6.1.1]
* ADCY9 (114505902): adenylate cyclase type 9 [K08049; EC 4.6.1.1]
* ATG13 (114499357): autophagy-related protein 13 [K08331]
* ATG5 (114494439): autophagy protein 5 isoform X1 [K08339]
* PPARG (114501975): peroxisome proliferator-activated receptor gamma isoform X1 [K08530]
* APPL1 (114501440): DCC-interacting protein 13 alpha [K08733]
* CREB5 (114508223): cyclic AMP-responsive element-binding protein 5 isoform X2 [K09047]
* CREB3L4 (114488748): cyclic AMP-responsive element-binding protein 3-like protein 4 [K09048]
* CREB3L1 (114499717): cyclic AMP-responsive element-binding protein 3-like protein 1 isoform X2 [K09048]
* CREB3L3 (114503508): cyclic AMP-responsive element-binding protein 3-like protein 3 isoform X1 [K09048]
* CREB3L2 (114508155): cyclic AMP-responsive element-binding protein 3-like protein 2 isoform X1 [K09048]
* CREB3 (114509629): cyclic AMP-responsive element-binding protein 3 isoform X3 [K09048]
* ATF6B (114495166): cyclic AMP-dependent transcription factor ATF-6 beta isoform X2 [K09049]
* FOXO3 (114495287): forkhead box protein O3 [K09408]
* SESN1 (114493794): sestrin 1/3 [K10141]
* SESN3 (114499831): sestrin 1/3 [K10141]
* SIRT1 (114495975): NAD-dependent protein deacetylase sirtuin-1 isoform X1 [K11411; EC 2.3.1.286]
* EHMT2 (114493954): histone-lysine N-methyltransferase EHMT2 isoform X6 [K11420; EC 2.1.1.355]
* EHMT1 (114503245): histone-lysine N-methyltransferase EHMT1 isoform X1 [K11420; EC 2.1.1.355]
* KL (114508714): klotho [K14756; EC 3.2.1.31]
* IRS1 (114494358): insulin receptor substrate 1 [K16172]
* AKT1S1 (114511038): proline-rich AKT1 substrate 1 isoform X1 [K16184]
* IRS4 (114505548): LOW QUALITY PROTEIN: insulin receptor substrate 4 [K17446]
* RB1CC1 (114501526): RB1-inducible coiled-coil protein 1 [K17589]
* ATG101 (114513776): autophagy-related protein 101 [K19730]
* SESN2 (114497512): sestrin 2 [K20394]
* ULK1 (114489729): serine/threonine-protein kinase ULK1 isoform X1 [K21357; EC 2.7.11.1]
